hydroxyjasmonate sulfate biosynthesis

Organism: Amborella trichopoda
Source: AmborellaCyc enzyme list, placed on PMN pathways by enzyme name (computationally predicted pathway/genome database)

Identifier: PWY-6235
Synonyms: OHJA sulfate biosynthesis; hydroxyjasmonic acid sulfate biosynthesis
Pathway class: Jasmonate Biosynthesis
Linked pathways: a jasmonate -> jasmonic acid biosynthesis; (-)-jasmonate -> jasmonic acid biosynthesis
Evidence in the reference record: experimental
References: PMID 12637544

Summary (from the reference record of this pathway):
Jasmonates are an important class of compounds, related to jasmonic acid, found in many, if not all, plant species. These compounds may participate in a number of biological processes including resistance to herbivores and some pathogens, senescence, reproductive development, and protection against ozone (reviewed in [PMID 19025383, 16807821, 17513307]). Many different jasmonate precursors and jasmonate derivatives, including trans-12-hydroxyjasmonate (12-OHJA) and a 12-hydroxyjasmonate sulfate (12-OHJA sulfate) have been identified throughout the plant kingdom [PMID 17995915]. No biological activity has been attributed to the sulfated 12-OHJA derivative. Unlike the active compound, methyl JA, a 12-hydroxyjasmonate sulfate does not inhibit germination or root elongation in tomato seedlings [PMID 17995915]. Moreover, this is not likely to be a hydrolyzable storage form of hydroxyjasmonate because the Arabidopsis genome is not predicted to encode sulfatases [PMID 12637544]. The biological relevance of 12-OHJA is more ambiguous. trans-12-hydroxyjasmonate behaves the same as a 12-hydroxyjasmonate sulfate in root growth and germination assays in tomato, suggesting that it is also biologically inactive in that species [PMID 17995915]. However, 12-OHJA can induce tuber formation in potatoes. 12-OHJA also prompts distinct sets of transcriptional changes when compared to other jasmonates in tomato [PMID 17995915]. Neither of these compounds has been functionally characterized in Arabidopsis thaliana. Two enzymes are required for this biological pathway. To date, no hydroxylase capable of catalyzing the formation of trans-12-hydroxyjasmonate or an 11-hydroxyjasmonate have been identified. But, in vitro analyses have led to the indentification of an enzyme, sulfotransferase, capable of acting on both these substrates [PMID 12637544]. As seen with other aspects of the JA biosynthetic pathway, there may be multiple levels of regulation controlling the synthesis of these compounds. For example, transcript levels of the ST2A enzyme are up-regulated by its substrate, trans-12-hydroxyjasmonate indicating a possible feed-forward loop to tightly regulate the level of free 12-OHJA in Arabidopsis thaliana [PMID 12637544].

Steps:
1. a jasmonate + dioxygen + NADPH + H+ => tuberonic acid + NADP+ + H2O (EC 1.14.13.dl; RXN-10450)
   no enzyme is linked to this step in the database
2. tuberonic acid + 3'-phosphoadenylyl-sulfate => adenosine 3',5'-bisphosphate + a 12-hydroxyjasmonate sulfate + H+ (EC 2.8.2; RXN-10451)
   enzyme: 12-hydroxyjasmonate sulfotransferase, encoded by V1.0_SCAFFOLD00183.12

Genes (1): V1.0_SCAFFOLD00183.12
